Glycine biosynthesis in Achromobacter insolitus

Class: Amino-acid biosynthesis. Proteins placed by automatic annotation (unreviewed entries).

Sub-pathway: glycine from L-serine
Step 1 of 1: glycine hydroxymethyltransferase (EC 2.1.2.1). Genes: glyA2 (LMG6000_04106, A0A6S7F4K1), glyA (LMG6000_04550, A0A6S7FBM3)
  (6R)-5,10-methylene-5,6,7,8-tetrahydrofolate + glycine + H2O = (6S)-5,6,7,8-tetrahydrofolate + L-serine [RHEA:15481]
